Pathway: Hormone signaling - Clinocottus analis (woolly sculpin)
KEGG pathway cana04081
Organism: Clinocottus analis (woolly sculpin) (Eukaryotes > Animals > Fishes > other Teleostei)
Projected from a reference pathway through KEGG orthologs, so not all of it need apply to this organism.
Class: Environmental Information Processing > Signaling molecules and interaction

## Interactions and regulation (reference wiring, genes placed by orthology)
Key: -> activation, -| inhibition, => induced expression, =| repressed expression, --- binding, -+- dissociation, ..> indirect effect, -/- lost interaction, ... state change.
trh -> trhra group (trhra, trhrb, trhr2, 137800619 [TRHR])
trhra group -> gnb1b group (gnb1b, gnb2, gnb5b, gnb5a, gng3, gng7, gng8, gng10, gng12a, gng12b, gng13b, gng13a, gngt1, gngt2b, 137783492 [GNAQ], 137805142 [GNAQ], 137800029 [GNB1], 137780231 [GNG4], 137781953 [GNG5], si:ch211-286b5.5, 137786401 [GNG12])
gnb1b group -> plcb1 group (plcb1, plcb1l, plcb2, plcb3, 137785466 [PLCB])
nppa -> npr1b; npr3
npr1b -> 3',5'-Cyclic GMP
3',5'-Cyclic GMP -> prkg2/137779615 [PRKG2]
npr3 -> gnao1b group (gnao1b, gnao1a, gnb1b, gnb2, gnb5b, gnb5a, gng3, gng7, gng8, gng10, gng12a, gng12b, gng13b, gng13a, gngt1, gngt2b, 137800029 [GNB1], 137780231 [GNG4], 137781953 [GNG5], si:ch211-286b5.5, 137786401 [GNG12])
gnao1b group -| adcy2a group (adcy2a, adcy3a, adcy5, adcy6a, adcy7, adcy8, adcy9a, 137784488 [ADCY2], 137785455 [ADCY3], 137799902 [ADCY6], si:dkey-206f10.1, 137786505 [ADCY9])
adcy2a group -> 3',5'-Cyclic AMP
3',5'-Cyclic AMP -> prkacaa group (prkacaa, prkacba, prkacab, prkacbb)
Urodilatin -> npr3; npr1b
ghrh -> ghrhrl
ghrhrl -> gnas group (gnas, gnb1b, gnb2, gnb5b, gnb5a, gng3, gng7, gng8, gng10, gng12a, gng12b, gng13b, gng13a, gngt1, gngt2b, 137796695 [GNAS], 137800029 [GNB1], 137780231 [GNG4], 137781953 [GNG5], si:ch211-286b5.5, 137786401 [GNG12])
gnas group -> adcy2a group
sst1.1/sst1.2/sst5 -> sstr1b/sstr3a/137786545 [SSTR2]
sstr1b/sstr3a/137786545 [SSTR2] -> gnao1b group
gnrh3/gnrh2 -> gnrhr4/137783118 [GNRHR]
gnrhr4/137783118 [GNRHR] -> gnb1b group; gnas group
crhb group (crhb, ucn1, ucn3l, 137782219 [CRH]) -> crhr2/137789797 [CRHR1]
crhr2/137789797 [CRHR1] -> gnb1b group; gnao1b group; gnas group
nppcl group (nppcl, nppcl2, nppc, nppal) -> npr3
L-Noradrenaline/L-Adrenaline -> adra1aa/adra1ab/adra1d; adra2a group (adra2a, adra2b, adra2db, adra2c, 137779990 [ADRA2A], 137783992 [ADRA2B], 137786154 [ADRA2C], 137792285 [ADRA2C]); adrb1 group (adrb1, adrb2a, adrb3a, 137802452 [ADRB2])
adrb1 group -> gnas group; gnao1b group
adra2a group -> gnao1b group
adra1aa/adra1ab/adra1d -> gnb1b group
hcrt -> hcrtr2
hcrtr2 -> gnb1b group; gnas group
prlh2 -> prlhr2a group (prlhr2a, prlh2r, 137784109 [PRLHR], si:dkey-202l22.3)
prlhr2a group -> gnb1b group; gnao1b group
agt -> agtr1b; 137794979 [AGTR2]
137794979 [AGTR2] -> gnao1b group
gnao1b group -> nos1
agtr1b -> gnb1b group
137780813 [HAMP] -| slc40a1/si:ch211-254p10.2
Dopamine -> drd1a group (drd1a, drd1b, drd5a, 137794837 [DRD1], 137779967 [DRD5]); drd2l group (drd2l, drd2a, drd3, drd4b, 137804248 [DRD4]); the complex of drd1a/drd1b/137794837 [DRD1] + drd2l/drd2a
drd2l group -> gnao1b group
drd1a group -> gnas group
drd1a/drd1b/137794837 [DRD1] -> gnb1b group
drd1a/drd1b/137794837 [DRD1] --- drd2l/drd2a
oxt -> oxtra/oxtrb
oxtra/oxtrb -> gnb1b group
avp -> avpr1aa/137791498 [AVPR1A]; 137800312 [AVPR2]
137800312 [AVPR2] -> gnb1b group
avpr1aa/137791498 [AVPR1A] -> gnas group
mchr1b/mchr1a/mchr2b -> gnb1b group; gnao1b group
igf1/igf3/igf2b -> igf1rb/igf1ra
igf1rb/igf1ra -> si:ch73-335l21.1/si:ch211-284e13.4/137793926 [IRS2]
si:ch73-335l21.1/si:ch211-284e13.4/137793926 [IRS2] -> pik3cb group (pik3cb, pik3cd, pik3r2, pik3r1, pik3r3b, 137778971 [PIK3CA_B_D], zgc:158659, 137795621 [PIK3CA_B_D], 137781899 [PIK3R1_2_3], 137793496 [PIK3R1_2_3], 137804844 [PIK3R1_2_3])
ins -> insrb/insra
insrb/insra -> si:ch73-335l21.1/si:ch211-284e13.4/137793926 [IRS2]
gcgb/137794298 [GCG] -> gcgra/gcgrb/137789791 [GCGR]
gcgra/gcgrb/137789791 [GCGR] -> gnas group; gnb1b group
pdyn -> oprd1b group (oprd1b, oprd1a, oprk1, oprm1, oprl1, 137788935 [OPRK1])
oprd1b group -> gnb1b group; gnao1b group
tshba/cga/137799866 [TSHB] -> tshr/137783687 [TSHR]
tshr/137783687 [TSHR] -> gnas group; gnb1b group
smtla/gh1 -> ghrb/ghra/137794290 [GHR]
ghrb/ghra/137794290 [GHR] -> jak2a/jak2b
jak2a/jak2b -> 137789377 [STAT5B]
beta-Endorphin -> oprd1b group
137791778 [IAPP] -> calcr
calcr -> gnas group
epoa -> epor
epor -> jak2a/jak2b
ghrl -> ghsra
ghsra -> gnas group; gnb1b group
cga -> fshr
fshr -> gnas group
3',5'-Cyclic AMP -> rapgef3/rapgef4a/137780969 [RAPGEF4]
lhb/cga -> 137779607 [LHCGR]
137779607 [LHCGR] -> gnas group; gnb1b group
alpha-Melanotropin/beta-Melanotropin/gamma-Melanotropin -> mc2r/mc4r
mc2r/mc4r -> gnas group; gnao1b group; gnb1b group
Corticotropin -> mc2r/mc4r
137784651 [CCK] -> cckar/cckbrb/137794134 [CCKAR]
cckar/cckbrb/137794134 [CCKAR] -> gnb1b group; gna12a group (gna12a, gna13b, gnb1b, gnb2, gnb5b, gnb5a, gng3, gng7, gng8, gng10, gng12a, gng12b, gng13b, gng13a, gngt1, gngt2b, 137790024 [GNA13], 137800029 [GNB1], 137780231 [GNG4], 137781953 [GNG5], si:ch211-286b5.5, 137786401 [GNG12])
gna12a group -> 137795893 [RHOA]/137799864 [RHOA]
gucy2ca/gucy2cb -> 3',5'-Cyclic GMP
prl/prl2/137803713 [PRL] -> prlra
prlra -> jak2a/jak2b
jak2a/jak2b -> stat3/137789377 [STAT5B]
Triiodothyronine -> thrab/thrb/137786342 [THRA]
ghrhra group (ghrhra, vipr1b, ghrhrb, 137781023 [VIPR1]) -> gnas group; gnao1b group; gnb1b group
calca/137799740 [CALC] -> calcr
calcr -> gnao1b group; gnb1b group
Triiodothyronine -> itgav/itgb3a/137789420 [ITGB3]
itgav/itgb3a/137789420 [ITGB3] -> plcb1 group; src/137795940 [SRC]
Thyroxine -> itgav/itgb3a/137789420 [ITGB3]
Calcitonin gene-related peptide 1/Calcitonin gene-related peptide 2 -> calcr
Estradiol-17beta -> dcph1/esr2a/esr2b; gper1
gper1 -> gnas group
dcph1/esr2a/esr2b -> src/137795940 [SRC]
src/137795940 [SRC] -> pik3cb group
smad1/smad5/smad9 -> smad4a group (smad4a, smad10a, 137780908 [SMAD4], 137805112 [SMAD4])
pth1r/pth3r -> gnb1b group; gnas group
lepb -> lepr
lepr -> jak2a/jak2b
thpo -> mpl
mpl -> jak2a/jak2b
adipor2/adipor1a -> appl1
appl1 -> stk11

## Genes
137778971: phosphatidylinositol-4,5-bisphosphate 3-kinase catalytic subunit alpha/beta/delta [K00922; EC 2.7.1.153]
pik3cb (137790599): phosphatidylinositol-4,5-bisphosphate 3-kinase catalytic subunit alpha/beta/delta [K00922; EC 2.7.1.153]
zgc:158659 (137791989): phosphatidylinositol-4,5-bisphosphate 3-kinase catalytic subunit alpha/beta/delta [K00922; EC 2.7.1.153]
137795621: phosphatidylinositol-4,5-bisphosphate 3-kinase catalytic subunit alpha/beta/delta [K00922; EC 2.7.1.153]
pik3cd (137800649): phosphatidylinositol-4,5-bisphosphate 3-kinase catalytic subunit alpha/beta/delta [K00922; EC 2.7.1.153]
dio1 (137794554): type I thyroxine 5'-deiodinase [K01562; EC 1.21.99.4]
pik3r2 (137779115): phosphoinositide-3-kinase regulatory subunit alpha/beta/delta [K02649]
137781899: phosphoinositide-3-kinase regulatory subunit alpha/beta/delta [K02649]
pik3r1 (137784304): phosphoinositide-3-kinase regulatory subunit alpha/beta/delta [K02649]
pik3r3b (137793488): phosphoinositide-3-kinase regulatory subunit alpha/beta/delta [K02649]
137793496: phosphoinositide-3-kinase regulatory subunit alpha/beta/delta [K02649]
137804844: phosphoinositide-3-kinase regulatory subunit alpha/beta/delta [K02649]
adra1aa (137778989): adrenergic receptor alpha-1A [K04135]
adra1ab (137783943): adrenergic receptor alpha-1A [K04135]
adra1d (137793013): adrenergic receptor alpha-1D [K04137]
137779990: adrenergic receptor alpha-2A [K04138]
adra2a (137795130): adrenergic receptor alpha-2A [K04138]
137783992: adrenergic receptor alpha-2B [K04139]
adra2b (137805050): adrenergic receptor alpha-2B [K04139]
137786154: adrenergic receptor alpha-2C [K04140]
adra2db (137788137): adrenergic receptor alpha-2C [K04140]
137792285: adrenergic receptor alpha-2C [K04140]
adra2c (137793038): adrenergic receptor alpha-2C [K04140]
adrb1 (137789433): adrenergic receptor beta-1 [K04141]
adrb2a (137798825): adrenergic receptor beta-2 [K04142]
137802452: adrenergic receptor beta-2 [K04142]
adrb3a (137778896): adrenergic receptor beta-3 [K04143]
drd1a (137792057): dopamine receptor D1 [K04144]
137794837: dopamine receptor D1 [K04144]
drd1b (137803074): dopamine receptor D1 [K04144]
drd2l (137781033): dopamine receptor D2 [K04145]
drd2a (137790892): dopamine receptor D2 [K04145]
drd3 (137788653): dopamine receptor D3 [K04146]
drd4b (137786181): dopamine receptor D4 [K04147]
137804248: dopamine receptor D4 [K04147]
agtr1b (137788867): angiotensin II receptor type 1 [K04166]
137794979: angiotensin II receptor type 2 [K04167]
cckar (137792025): cholecystokinin A receptor [K04194]
137794134: cholecystokinin A receptor [K04194]
cckbrb (137803374): cholecystokinin A receptor [K04194]
mc2r (137781207): melanocortin 2 receptor [K04200]
mc4r (137801900): melanocortin 4 receptor [K04202]
oprd1b (137781022): delta-type opioid receptor [K04213]
oprd1a (137784609): delta-type opioid receptor [K04213]
137788935: kappa-type opioid receptor [K04214]
oprk1 (137803883): kappa-type opioid receptor [K04214]
oprm1 (137779914): mu-type opioid receptor [K04215]
oprl1 (137799811): nociceptin receptor [K04216]
sstr1b (137792579): somatostatin receptor 1 [K04217]
137786545: somatostatin receptor type 2-like [K04218]
sstr3a (137787019): somatostatin receptor 3 [K04219]
137791498: arginine vasopressin receptor 1A [K04226]
avpr1aa (137803911): arginine vasopressin receptor 1A [K04226]
137800312: vasopressin V2 receptor-like [K04228]
oxtra (137796185): oxytocin receptor [K04229]
oxtrb (137796214): oxytocin receptor [K04229]
hcrtr2 (137780179): hypocretin (orexin) receptor 2 [K04239]
gper1 (137786932): G-protein coupled estrogen receptor 1 [K04246]
fshr (137789263): follicle stimulating hormone receptor [K04247]
137779607: lutropin-choriogonadotropic hormone receptor [K04248]
137783687: thyrotropin receptor [K04249]
tshr (137785341): thyrotropin receptor [K04249]
137783118: putative gonadotropin-releasing hormone II receptor [K04280]
gnrhr4 (137803802): gonadotropin releasing hormone receptor 4 [K04280]
trhra (137781348): thyrotropin-releasing hormone receptor [K04282]
trhrb (137785241): thyrotropin-releasing hormone receptor [K04282]
137800619: thyrotropin-releasing hormone receptor [K04282]
trhr2 (137804514): thyrotropin-releasing hormone receptor [K04282]
ghsra (137787468): growth hormone secretagogue receptor [K04284]
prlhr2a (137779099): prolactin releasing hormone receptor [K04314]
137784109: prolactin releasing hormone receptor [K04314]
prlh2r (137787789): prolactin releasing hormone receptor [K04314]
si:dkey-202l22.3 (137790657): prolactin releasing hormone receptor [K04314]
mchr1b (137787025): melanin-concentrating hormone receptor 1 [K04320]
mchr1a (137795217): melanin-concentrating hormone receptor 1 [K04320]
prkacaa (137786467): protein kinase A [K04345; EC 2.7.11.11]
prkacba (137794428): protein kinase A [K04345; EC 2.7.11.11]
prkacab (137795203): protein kinase A [K04345; EC 2.7.11.11]
prkacbb (137804855): protein kinase A [K04345; EC 2.7.11.11]
gna12a (137792976): guanine nucleotide-binding protein subunit alpha-12 [K04346]
gng12a (137782047): guanine nucleotide-binding protein G(I)/G(S)/G(O) subunit gamma-12 [K04347]
137786401: guanine nucleotide-binding protein G(I)/G(S)/G(O) subunit gamma-12 [K04347]
gng12b (137793759): guanine nucleotide-binding protein G(I)/G(S)/G(O) subunit gamma-12 [K04347]
137780969: Rap guanine nucleotide exchange factor 4 [K04351]
rapgef4a (137782584): Rap guanine nucleotide exchange factor 4 [K04351]
jak2a (137783668): Janus kinase 2 [K04447; EC 2.7.10.2]
jak2b (137805066): Janus kinase 2 [K04447; EC 2.7.10.2]
137780908: mothers against decapentaplegic homolog 4 [K04501]
smad4a (137784142): mothers against decapentaplegic homolog 4 [K04501]
smad10a (137784452): mothers against decapentaplegic homolog 4 [K04501]
137805112: mothers against decapentaplegic homolog 4 [K04501]
137795893: rho-related GTP-binding protein RhoC-like [K04513]
137799864: rho-related GTP-binding protein RhoA-C-like [K04513]
ins (137787968): insulin [K04526]
insrb (137794643): insulin receptor [K04527; EC 2.7.10.1]
insra (137803707): insulin receptor [K04527; EC 2.7.10.1]
gnao1b (137786462): guanine nucleotide-binding protein G(o) subunit alpha [K04534]
gnao1a (137804271): guanine nucleotide-binding protein G(o) subunit alpha [K04534]
gnb1b (137796179): guanine nucleotide-binding protein G(I)/G(S)/G(T) subunit beta-1 [K04536]
137800029: guanine nucleotide-binding protein G(I)/G(S)/G(T) subunit beta-1 [K04536]
gnb2 (137802431): guanine nucleotide-binding protein G(I)/G(S)/G(T) subunit beta-2 [K04537]
gnb5b (137783138): guanine nucleotide-binding protein subunit beta-5 [K04539]
gnb5a (137804480): guanine nucleotide-binding protein subunit beta-5 [K04539]
gng3 (137802218): guanine nucleotide-binding protein G(I)/G(S)/G(O) subunit gamma-3 [K04540]
137780231: guanine nucleotide-binding protein G(I)/G(S)/G(O) subunit gamma-4 [K04541]
137781953: guanine nucleotide-binding protein G(I)/G(S)/G(O) subunit gamma-5-like [K04542]
gng7 (137787443): guanine nucleotide-binding protein G(I)/G(S)/G(O) subunit gamma-7 [K04543]
gng8 (137802753): guanine nucleotide-binding protein G(I)/G(S)/G(O) subunit gamma-8 [K04544]
gng10 (137783599): guanine nucleotide-binding protein G(I)/G(S)/G(O) subunit gamma-10 [K04545]
si:ch211-286b5.5 (137795108): guanine nucleotide-binding protein G(I)/G(S)/G(O) subunit gamma-10 [K04545]
gng13b (137787001): guanine nucleotide-binding protein G(I)/G(S)/G(O) subunit gamma-13 [K04547]
gng13a (137793209): guanine nucleotide-binding protein G(I)/G(S)/G(O) subunit gamma-13 [K04547]
gngt1 (137785154): guanine nucleotide-binding protein G(T) subunit gamma-T1 [K04548]
gngt2b (137789762): guanine nucleotide-binding protein G(I)/G(S)/G(O) subunit gamma-T2 [K04549]
calcr (137784724): calcitonin receptor [K04576]
137789797: corticotropin releasing hormone receptor 1 [K04578]
crhr2 (137805368): corticotropin releasing hormone receptor 2 [K04579]
gcgra (137786715): glucagon receptor [K04583]
137789791: glucagon receptor [K04583]
gcgrb (137795140): glucagon receptor [K04583]
ghrhrl (137794473): growth hormone releasing hormone receptor [K04584]
pth1r (137781985): parathyroid hormone receptor 1 [K04585]
pth3r (137789788): parathyroid hormone receptor 1 [K04585]
137781023: vasoactive intestinal peptide receptor 1 [K04589]
ghrhra (137782083): vasoactive intestinal peptide receptor 1 [K04589]
vipr1b (137788610): vasoactive intestinal peptide receptor 1 [K04589]
ghrhrb (137793522): vasoactive intestinal peptide receptor 1 [K04589]
137796695: guanine nucleotide-binding protein G(s) subunit alpha [K04632]
gnas (137800028): guanine nucleotide-binding protein G(s) subunit alpha [K04632]
137783492: guanine nucleotide-binding protein G(q) subunit alpha-like isoform X1 [K04634]
137805142: guanine nucleotide-binding protein G(q) subunit alpha [K04634]
137790024: guanine nucleotide-binding protein subunit alpha-13 [K04639]
gna13b (137799031): guanine nucleotide-binding protein subunit alpha-13 [K04639]
amh (137794665): anti-mullerian hormone [K04665]
137779641: bone morphogenetic protein receptor type-1A [K04673; EC 2.7.11.30]
137782601: activin receptor type-1 [K04675; EC 2.7.11.30]
acvr1l (137787533): activin receptor type-1 [K04675; EC 2.7.11.30]
smad1 (137793089): mothers against decapentaplegic homolog 1 [K04676]
stat3 (137786213): signal transducer and activator of transcription 3 [K04692]
mchr2b (137797229): melanin-concentrating hormone receptor 2 [K05054]
lepr (137793462): leptin receptor [K05062]
epor (137786728): erythropoietin receptor [K05079]
ghrb (137783686): growth hormone receptor [K05080]
137794290: growth hormone receptor [K05080]
ghra (137805129): growth hormone receptor [K05080]
prlra (137783828): prolactin receptor [K05081]
mpl (137793659): thrombopoietin receptor [K05082]
igf1rb (137785445): insulin-like growth factor 1 receptor [K05087; EC 2.7.10.1]
igf1ra (137804342): insulin-like growth factor 1 receptor [K05087; EC 2.7.10.1]
137784651: cholecystokinin-like [K05226]
pomca (137784941): proopiomelanocortin [K05228]
137785666: proopiomelanocortin [K05228]
sst1.1 (137790725): somatostatin [K05237]
sst1.2 (137790896): somatostatin [K05237]
sst5 (137792257): somatostatin [K05237]
avp (137805106): arginine vasopressin [K05242]
oxt (137805130): oxytocin-neurophysin 1 [K05243]
hcrt (137786963): hypocretin (orexin) neuropeptide [K05246]
tshba (137796830): thyroid stimulating hormone subunit beta a [K05251]
137799866: thyrotropin subunit beta-like [K05251]
gnrh3 (137779754): gonadotropin-releasing hormone [K05252]
gnrh2 (137796245): gonadotropin-releasing hormone [K05252]
trh (137800692): thyrotropin-releasing hormone [K05253]
ghrl (137796057): ghrelin [K05254]
137782219: corticotropin-releasing hormone [K05256]
crhb (137788773): corticotropin-releasing hormone [K05256]
ucn3l (137791674): urocortin 2/3 [K05257]
gcgb (137783059): glucagon [K05259]
137794298: glucagon [K05259]
ghrh (137796780): growth hormone-releasing hormone [K05260]
137786422: motilin receptor [K05266]
mlnr (137790791): motilin receptor [K05266]
prlh2 (137788988): prolactin-releasing peptide [K05269]
lepb (137791681): leptin [K05424]
epoa (137792319): erythropoietin [K05437]
smtla (137790606): growth hormone [K05438]
gh1 (137803445): growth hormone [K05438]
prl (137786343): prolactin [K05439]
prl2 (137791853): prolactin [K05439]
137803713: prolactin [K05439]
igf1 (137791356): insulin-like growth factor 1 [K05459]
igf3 (137801026): insulin-like growth factor 1 [K05459]
137786342: thyroid hormone receptor alpha [K05547]
thrab (137789281): thyroid hormone receptor alpha [K05547]
137795940: tyrosine-protein kinase Src [K05704; EC 2.7.10.2]
src (137800039): tyrosine-protein kinase Src [K05704; EC 2.7.10.2]
137779967: dopamine receptor D5 [K05840]
drd5a (137796368): dopamine receptor D5 [K05840]
plcb1 (137779532): phosphatidylinositol phospholipase C, beta [K05858; EC 3.1.4.11]
plcb1l (137785465): phosphatidylinositol phospholipase C, beta [K05858; EC 3.1.4.11]
137785466: phosphatidylinositol phospholipase C, beta [K05858; EC 3.1.4.11]
plcb2 (137787638): phosphatidylinositol phospholipase C, beta [K05858; EC 3.1.4.11]
plcb3 (137792196): phosphatidylinositol phospholipase C, beta [K05858; EC 3.1.4.11]
itgav (137779366): integrin alpha-V [K06487]
itgb3a (137786220): LOW QUALITY PROTEIN: integrin beta-3a [K06493]
137789420: integrin beta 3 [K06493]
thpo (137791119): thrombopoietin [K06854]
137793926: insulin receptor substrate 2-like isoform X1 [K07187]
adipor2 (137791616): adiponectin receptor [K07297]
adipor1a (137796804): adiponectin receptor [K07297]
stk11 (137782168): serine/threonine-protein kinase 11 [K07298; EC 2.7.11.1]
rapgef3 (137799969): Rap guanine nucleotide exchange factor 3 [K08014]
137791778: islet amyloid polypeptide [K08039]
137784488: adenylate cyclase 2 [K08042; EC 4.6.1.1]
adcy2a (137799542): adenylate cyclase 2 [K08042; EC 4.6.1.1]
adcy3a (137780950): adenylate cyclase 3 [K08043; EC 4.6.1.1]
137785455: adenylate cyclase 3 [K08043; EC 4.6.1.1]
adcy5 (137803544): adenylate cyclase 5 [K08045; EC 4.6.1.1]
137799902: adenylate cyclase 6 [K08046; EC 4.6.1.1]
adcy6a (137800243): adenylate cyclase 6 [K08046; EC 4.6.1.1]
adcy7 (137779952): adenylate cyclase 7 [K08047; EC 4.6.1.1]
adcy8 (137779639): adenylate cyclase 8 [K08048; EC 4.6.1.1]
si:dkey-206f10.1 (137786102): adenylate cyclase 8 [K08048; EC 4.6.1.1]
137786505: adenylate cyclase 9 [K08049; EC 4.6.1.1]
adcy9a (137795052): adenylate cyclase 9 [K08049; EC 4.6.1.1]
slc16a10 (137786045): MFS transporter, MCT family, solute carrier family 16 (monocarboxylic acid transporters), member 10 [K08187]
thrb (137784505): thyroid hormone receptor beta [K08362]
lhb (137779773): lutropin subunit beta [K08521]
cga (137787562): glycoprotein hormones alpha chain [K08522]
dcph1 (137785474): estrogen receptor alpha [K08550]
esr2a (137786032): estrogen receptor beta [K08551]
esr2b (137803060): estrogen receptor beta [K08551]
appl1 (137798863): DCC-interacting protein 13 alpha [K08733]
137791622: solute carrier organic anion transporter family member 1C1-like [K08747]
agt (137779981): angiotensinogen [K09821]
137789377: signal transducer and activator of transcription 5B [K11224]
gucy2ca (137786758): heat-stable enterotoxin receptor [K12320; EC 4.6.1.2]
gucy2cb (137789503): heat-stable enterotoxin receptor [K12320; EC 4.6.1.2]
npr1b (137781021): atrial natriuretic peptide receptor 1 [K12323; EC 4.6.1.2]
npr3 (137799385): atrial natriuretic peptide clearance receptor [K12325]
calca (137798982): calcitonin [K12332]
137799740: calcitonin [K12332]
nppa (137800672): natriuretic peptide A [K12334]
nppcl (137781518): natriuretic peptide C [K12336]
nppcl2 (137792232): natriuretic peptide C [K12336]
nppc (137793674): natriuretic peptide C [K12336]
nppal (137800109): natriuretic peptide C [K12336]
nos1 (137805062): nitric oxide synthase 1 [K13240; EC 1.14.13.39]
bmpr1bb (137783662): bone morphogenetic protein receptor type-1B [K13578; EC 2.7.11.30]
bmpr1ba (137805260): bone morphogenetic protein receptor type-1B [K13578; EC 2.7.11.30]
igf2b (137803939): insulin-like growth factor 2 [K13769]
si:ch211-254p10.2 (137781018): solute carrier family 40 (iron-regulated transporter), member 1 [K14685]
slc40a1 (137783373): solute carrier family 40 (iron-regulated transporter), member 1 [K14685]
hephl1b (137802662): hephaestin [K14735; EC 1.16.3.1]
pdyn (137800777): proenkephalin B (prodynorphin) [K15840]
si:ch73-335l21.1 (137792106): insulin receptor substrate 1 [K16172]
si:ch211-284e13.4 (137802499): insulin receptor substrate 1 [K16172]
smad5 (137779384): mothers against decapentaplegic homolog 5 [K16790]
smad9 (137802427): mothers against decapentaplegic homolog 9 [K16791]
dio2 (137798637): type II thyroxine 5'-deiodinase [K17904; EC 1.21.99.4]
137779615: cGMP-dependent protein kinase 2 [K19477; EC 2.7.11.12]
prkg2 (137805133): cGMP-dependent protein kinase 2 [K19477; EC 2.7.11.12]
137780813: hepcidin-like [K23106]
ucn1 (137785824): urocortin [K23142]
